Organism: Novosphingobium marinum. Proteins placed by automatic annotation (unreviewed entries).

Sub-pathway: phosphatidylethanolamine from CDP-diacylglycerol
Step 2 of 2: phosphatidylserine decarboxylase (EC 4.1.1.65). Genes: psd (FHS75_003200, A0A7Y9XYB8)
  a 1,2-diacyl-sn-glycero-3-phospho-L-serine + H(+) = a 1,2-diacyl-sn-glycero-3-phosphoethanolamine + CO2 [RHEA:20828]

Not placed at a step:
Other members. Genes: FHS75_001358 (A0A7Y9XUW1)

Pathway: phosphatidylethanolamine biosynthesis (phospholipid metabolism) in Novosphingobium marinum.
